# Streptococcus agalactiae B105

Carbohydrate-active enzymes of this genome, by CAZy family (locus or protein name [GenBank protein]).
Taxonomy ID: 1311
Lineage: cellular organisms; Bacteria; Bacillati; Bacillota; Bacilli; Lactobacillales; Streptococcaceae; Streptococcus
Glycoside Hydrolases (GH) in 19 proteins; GlycosylTransferases (GT) in 33 proteins; Polysaccharide Lyases (PL) in 2 proteins; Carbohydrate Esterases (CE) in 3 proteins; Carbohydrate-Binding Modules (CBM) in 8 proteins

GH1 (2): CCZ24_04375 [AWZ37373.1]; CCZ24_05935 [AWZ36377.1]
GH2 (1): CCZ24_06675 [AWZ36513.1]
GH3 (1): CCZ24_06640 [AWZ36507.1]
GH13 (3): CCZ24_06625 [AWZ36504.1]; CCZ24_00445 [AWZ35360.1]; CCZ24_09385 (TreC) [AWZ36968.1]
GH23 (1): CCZ24_04530 [AWZ36117.1]
GH25 (1): CCZ24_06115 [AWZ36411.1]
GH32 (1): CCZ24_01370 [AWZ35537.1]
GH33 (1): CCZ24_00400 [AWZ35352.1]
GH73 (2): CCZ24_00510 [AWZ35372.1]; CCZ24_09925 [AWZ37062.1]
GH77 (1): CCZ24_02560 (MalQ) [AWZ35758.1]
GH88 (1): CCZ24_00560 [AWZ35382.1]
GHnc (1): CCZ24_10815 [AWZ37180.1]
GT1 (3): CCZ24_04035 (fragment) [AWZ36025.1]; CCZ24_06800 [AWZ37392.1]; CCZ24_04040 [AWZ36026.1]
GT2 (10): CCZ24_02685 (fragment) [AWZ37360.1]; CCZ24_02645 [AWZ35772.1]; CCZ24_02430 [AWZ35733.1]; CCZ24_02680 [AWZ35779.1]; CCZ24_04055 [AWZ36029.1]; CCZ24_08145 [AWZ36768.1]; CCZ24_04050 [AWZ36028.1]; CCZ24_02650 [AWZ35773.1]; CCZ24_02085 [AWZ35672.1]; CCZ24_02700 [AWZ35782.1]
GT4 (4): CCZ24_02705 [AWZ35783.1]; CCZ24_06615 [AWZ36502.1]; CCZ24_06620 [AWZ36503.1]; CCZ24_02640 [AWZ35771.1]
GT5 (1): CCZ24_05610 [AWZ36314.1]
GT8 (4): CCZ24_11385 [AWZ37288.1]; CCZ24_02925 (GtfB) [AWZ35826.1]; CCZ24_05830 [AWZ36356.1]; CCZ24_11380 [AWZ37287.1]
GT28 (1): CCZ24_07830 [AWZ36713.1]
GT35 (1): CCZ24_02565 [AWZ35759.1]
GT51 (3): CCZ24_08835 [AWZ36884.1]; CCZ24_11355 [AWZ37282.1]; CCZ24_09565 [AWZ37002.1]
GT100 (1): CCZ24_04060 [AWZ36030.1]
GT101+GT2 (1): CCZ24_02935 [AWZ35828.1]
GT113 (1): CCZ24_02930 [AWZ35827.1]
GT119 (2): CCZ24_06090 [AWZ36406.1]; CCZ24_07430 [AWZ36640.1]
PL12 (1): CCZ24_00580 [AWZ35386.1]
CE4 (1): CCZ24_05770 [AWZ36345.1]
CE7 (1): CCZ24_10285 [AWZ37115.1]
CE9 (1): CCZ24_08995 (NagA) [AWZ36915.1]
CBM41+CBM41+CBM48+GH13 (1): CCZ24_03800 [AWZ35979.1]
CBM41+CBM48+GH13 (1): CCZ24_05630 (PulA) [AWZ36317.1]
CBM48+GH13 (1): CCZ24_05625 [AWZ36316.1]
CBM50 (2): CCZ24_10330 [AWZ37124.1]; CCZ24_06290 [AWZ36442.1]
CBM70+PL8 (1): CCZ24_03895 [AWZ35997.1]